# Biosynthesis of various plant secondary metabolites - Mycolicibacterium boenickei
KEGG pathway mbok00999
Organism: Mycolicibacterium boenickei (Prokaryotes > Bacteria > Actinomycetota > Mycolicibacterium)
Projected from a reference pathway through KEGG orthologs, so not all of it need apply to this organism.
Class: Metabolism > Biosynthesis of other secondary metabolites

Reactions
- L-Methionine => S-Adenosyl-L-methionine. Orthophosphate + Diphosphate + S-Adenosyl-L-methionine <=> ATP + L-Methionine + H2O (R00177, EC 2.5.1.6). Catalysed by S-adenosylmethionine synthetase: metK (MBOE_45880).
- cis-beta-D-Glucosyl-2-hydroxycinnamate => cis-2-Hydroxycinnamate. cis-beta-D-Glucosyl-2-hydroxycinnamate + H2O <=> cis-2-Hydroxycinnamate + D-Glucose (R04998, EC 3.2.1.21). Catalysed by beta-glucosidase: MBOE_50190; beta-glucosidase: MBOE_12170.
- 3-Dehydroshikimate => 3,5-Dehydroshikimate. 3-Dehydroshikimate + NADP+ <=> 3,5-Dehydroshikimate + NADPH + H+ (R12885, EC 1.1.1.25). Catalysed by shikimate dehydrogenase: MBOE_25060.
